Pathway: Carbon fixation in photosynthetic organisms - Mesorhizobium ciceri biovar biserrulae
KEGG pathway mci00710
Organism: Mesorhizobium ciceri biovar biserrulae (Prokaryotes > Bacteria > Alphaproteobacteria > Mesorhizobium)
Derived from the reference map by orthology, which does not show that the pathway is active here.
Class: Metabolism > Energy metabolism

Reductive pentose phosphate cycle (Calvin cycle) (module M00165, complete in this genome)
(1) CO2 + D-Ribulose 1,5-bisphosphate => 3-Phospho-D-glycerate. D-Ribulose 1,5-bisphosphate + CO2 + H2O <=> 2 3-Phospho-D-glycerate (R00024, EC 4.1.1.39). Catalysed by ribulose-bisphosphate carboxylase large chain: Mesci_4283; ribulose-bisphosphate carboxylase small chain: Mesci_4284.
(2) 3-Phospho-D-glycerate => 3-Phospho-D-glyceroyl phosphate. ATP + 3-Phospho-D-glycerate <=> ADP + 3-Phospho-D-glyceroyl phosphate (R01512, EC 2.7.2.3). Catalysed by phosphoglycerate kinase: Mesci_1394.
(3) 3-Phospho-D-glyceroyl phosphate => D-Glyceraldehyde 3-phosphate. D-Glyceraldehyde 3-phosphate + Orthophosphate + NAD+ <=> 3-Phospho-D-glyceroyl phosphate + NADH + H+ (R01061, EC 1.2.1.12). Catalysed by glyceraldehyde 3-phosphate dehydrogenase (phosphorylating): Mesci_1396.
(4) D-Glyceraldehyde 3-phosphate <=> Glycerone phosphate (R01015, EC 5.3.1.1). Catalysed by triosephosphate isomerase (TIM): Mesci_3956.
(5) D-Glyceraldehyde 3-phosphate + Glycerone phosphate => D-Fructose 1,6-bisphosphate. D-Fructose 1,6-bisphosphate <=> Glycerone phosphate + D-Glyceraldehyde 3-phosphate (R01068, EC 4.1.2.13). Catalysed by fructose-bisphosphate aldolase, class I: Mesci_1393; fructose-bisphosphate aldolase, class II: Mesci_4282, Mesci_5178; fructose-bisphosphate aldolase, class I: Mesci_5202.
(6) D-Fructose 1,6-bisphosphate => D-Fructose 6-phosphate. D-Fructose 1,6-bisphosphate + H2O <=> D-Fructose 6-phosphate + Orthophosphate (R00762, EC 3.1.3.11). Catalysed by fructose-1,6-bisphosphatase I: Mesci_4279; fructose-1,6-bisphosphatase II / sedoheptulose-1,7-bisphosphatase: Mesci_4213.
(7) D-Fructose 6-phosphate + D-Glyceraldehyde 3-phosphate <=> D-Erythrose 4-phosphate + D-Xylulose 5-phosphate (R01067, EC 2.2.1.1). Catalysed by transketolase: Mesci_1397, Mesci_4281.
(8) D-Erythrose 4-phosphate + Glycerone phosphate => Sedoheptulose 1,7-bisphosphate. Sedoheptulose 1,7-bisphosphate <=> Glycerone phosphate + D-Erythrose 4-phosphate (R01829, EC 4.1.2.13). Catalysed by fructose-bisphosphate aldolase, class I: Mesci_1393; fructose-bisphosphate aldolase, class II: Mesci_4282, Mesci_5178; fructose-bisphosphate aldolase, class I: Mesci_5202.
(9) From the product of step 7: D-Erythrose 4-phosphate + D-Fructose 6-phosphate => Sedoheptulose 7-phosphate + D-Glyceraldehyde 3-phosphate. Sedoheptulose 7-phosphate + D-Glyceraldehyde 3-phosphate <=> D-Erythrose 4-phosphate + D-Fructose 6-phosphate (R08575, EC 2.2.1.2). Catalysed by transaldolase: Mesci_1172.
(10) From the product of step 8: Sedoheptulose 1,7-bisphosphate => Sedoheptulose 7-phosphate. Sedoheptulose 1,7-bisphosphate + H2O <=> Sedoheptulose 7-phosphate + Orthophosphate (R01845, EC 3.1.3.11, 3.1.3.37). Catalysed by fructose-1,6-bisphosphatase II / sedoheptulose-1,7-bisphosphatase: Mesci_4213.
(11) Sedoheptulose 7-phosphate + D-Glyceraldehyde 3-phosphate <=> D-Ribose 5-phosphate + D-Xylulose 5-phosphate (R01641, EC 2.2.1.1). Catalysed by transketolase: Mesci_1397, Mesci_4281.
(12) D-Ribose 5-phosphate <=> D-Ribulose 5-phosphate (R01056, EC 5.3.1.6). Catalysed by ribose 5-phosphate isomerase A: Mesci_3884.
(13) From the product of step 11: D-Xylulose 5-phosphate => D-Ribulose 5-phosphate. D-Ribulose 5-phosphate <=> D-Xylulose 5-phosphate (R01529, EC 5.1.3.1). Catalysed by ribulose-phosphate 3-epimerase: Mesci_0718, Mesci_4286, Mesci_5192.
(14) D-Ribulose 5-phosphate => D-Ribulose 1,5-bisphosphate. ATP + D-Ribulose 5-phosphate <=> ADP + D-Ribulose 1,5-bisphosphate (R01523, EC 2.7.1.19). Catalysed by phosphoribulokinase: Mesci_4280.

CAM (Crassulacean acid metabolism), light (module M00169, complete in this genome)
(1) (S)-Malate <=> Pyruvate + CO2. (S)-Malate + NADP+ <=> Pyruvate + CO2 + NADPH + H+ (R00216, EC 1.1.1.40). Catalysed by malate dehydrogenase (oxaloacetate-decarboxylating)(NADP+): Mesci_0182, Mesci_4113.
(2) Pyruvate => Phosphoenolpyruvate. ATP + Pyruvate + Orthophosphate <=> AMP + Phosphoenolpyruvate + Diphosphate (R00206, EC 2.7.9.1). Catalysed by pyruvate, orthophosphate dikinase: Mesci_4990.

Further reactions
Oxaloacetate => (S)-Malate. (S)-Malate + NAD+ <=> Oxaloacetate + NADH + H+ (R00342, EC 1.1.1.37). Catalysed by malate dehydrogenase: Mesci_0987.
Oxaloacetate => Phosphoenolpyruvate. ATP + Oxaloacetate <=> ADP + Phosphoenolpyruvate + CO2 (R00341, EC 4.1.1.49). Catalysed by phosphoenolpyruvate carboxykinase (ATP): Mesci_0470.

Compounds on the reference map, across all species
H2O; CO2; Pyruvate; Oxaloacetate; L-Alanine; L-Aspartate; Phosphoenolpyruvate; D-Fructose 6-phosphate; Glycerone phosphate; D-Ribose 5-phosphate; D-Glyceraldehyde 3-phosphate; (S)-Malate; 3-Phospho-D-glycerate; D-Ribulose 5-phosphate; D-Xylulose 5-phosphate; 3-Phospho-D-glyceroyl phosphate; D-Erythrose 4-phosphate; D-Fructose 1,6-bisphosphate; Sedoheptulose 1,7-bisphosphate; D-Ribulose 1,5-bisphosphate; Sedoheptulose 7-phosphate

Modules complete in this genome
Reductive pentose phosphate cycle (Calvin cycle) (M00165)
CAM (Crassulacean acid metabolism), light (M00169)

Related pathways
Glycolysis / Gluconeogenesis; Phenylalanine, tyrosine and tryptophan biosynthesis; Glyoxylate and dicarboxylate metabolism; Other carbon fixation pathways
